Fructose and mannose metabolism - Chromobacterium rhizoryzae
KEGG pathway crz00051
Organism: Chromobacterium rhizoryzae (Prokaryotes > Bacteria > Betaproteobacteria > Chromobacterium)
Projected from a reference pathway through KEGG orthologs, so not all of it need apply to this organism.
Class: Metabolism > Carbohydrate metabolism

[GDP-Man biosynthesis, Fru-6P => GDP-Man (module M01000, complete in this genome)]
1) D-Fructose 6-phosphate <=> D-Mannose 6-phosphate. D-Mannose 6-phosphate <=> D-Fructose 6-phosphate (R00772, EC 5.3.1.8). Catalysed by mannose-1-phosphate guanylyltransferase / mannose-6-phosphate isomerase: D1345_00475.
2) D-Mannose 6-phosphate <=> D-Mannose 1-phosphate (R01818, EC 5.4.2.8). Catalysed by phosphomannomutase / phosphoglucomutase: D1345_11600.
3) D-Mannose 1-phosphate => GDP-mannose. GTP + D-Mannose 1-phosphate <=> Diphosphate + GDP-mannose (R00885, EC 2.7.7.13). Catalysed by mannose-1-phosphate guanylyltransferase / mannose-6-phosphate isomerase: D1345_00475.

[Further reactions]
* D-Fructose => D-Fructose 6-phosphate. ATP + D-Fructose <=> ADP + D-Fructose 6-phosphate (R00760, EC 2.7.1.4). Catalysed by fructokinase: D1345_14640.
* D-Fructose 6-phosphate => D-Fructose 1,6-bisphosphate. ATP + D-Fructose 6-phosphate <=> ADP + D-Fructose 1,6-bisphosphate (R00756, EC 2.7.1.11). Catalysed by ATP-dependent phosphofructokinase / diphosphate-dependent phosphofructokinase: D1345_14295.
* D-Fructose 1,6-bisphosphate => D-Fructose 6-phosphate. D-Fructose 1,6-bisphosphate + H2O <=> D-Fructose 6-phosphate + Orthophosphate (R00762, EC 3.1.3.11). Catalysed by fructose-1,6-bisphosphatase I: D1345_11350.
* D-Fructose 6-phosphate <=> D-Fructose 1,6-bisphosphate. Diphosphate + D-Fructose 6-phosphate <=> Orthophosphate + D-Fructose 1,6-bisphosphate (R00764, EC 2.7.1.90). Catalysed by ATP-dependent phosphofructokinase / diphosphate-dependent phosphofructokinase: D1345_14295.
* D-Fructose 1,6-bisphosphate <=> D-Glyceraldehyde 3-phosphate. D-Fructose 1,6-bisphosphate <=> Glycerone phosphate + D-Glyceraldehyde 3-phosphate (R01068, EC 4.1.2.13). Catalysed by fructose-bisphosphate aldolase, class II: D1345_22400; fructose-bisphosphate aldolase, class I: D1345_21880.
* D-Glyceraldehyde 3-phosphate <=> Glycerone phosphate (R01015, EC 5.3.1.1). Catalysed by triosephosphate isomerase (TIM): D1345_17995.
* D-Fructose 1-phosphate <=> Glycerone phosphate + D-Glyceraldehyde (R02568, EC 4.1.2.13). Catalysed by fructose-bisphosphate aldolase, class II: D1345_22400; fructose-bisphosphate aldolase, class I: D1345_21880.
* D-Fructose 1-phosphate => D-Fructose 1,6-bisphosphate. ATP + D-Fructose 1-phosphate <=> ADP + D-Fructose 1,6-bisphosphate (R13203, EC 2.7.1.56). Catalysed by 1-phosphofructokinase: pfkB (D1345_13805).
* D-Fructose => D-Fructose 1-phosphate. Protein N(pi)-phospho-L-histidine + D-Fructose <=> Protein histidine + D-Fructose 1-phosphate (R03232, EC 2.7.1.202). Catalysed by fructose PTS system EIIBC or EIIC component: D1345_13810.
* D-Mannose => D-Mannose 6-phosphate. Protein N(pi)-phospho-L-histidine + D-Mannose <=> Protein histidine + D-Mannose 6-phosphate (R02630, EC 2.7.1.191). Catalysed by mannose PTS system EIIA component: D1345_19875.
* L-Sorbose => D-Sorbitol. D-Sorbitol + FAD <=> FADH2 + L-Sorbose (R02925, EC 1.1.99.21). Catalysed by D-sorbitol/glycerol dehydrogenase (acceptor) large subunit: D1345_14600.
* L-Fuculose 1-phosphate => (S)-Lactaldehyde + Glycerone phosphate. L-Fuculose 1-phosphate <=> Glycerone phosphate + (S)-Lactaldehyde (R02262, EC 4.1.2.17). Catalysed by L-fuculose-phosphate aldolase: D1345_21860.
* D-Allose 6-phosphate <=> D-Allulose 6-phosphate (R09030, EC 5.3.1.6). Catalysed by ribose 5-phosphate isomerase B: D1345_15045.
* Mannitol <=> D-Fructose. Mannitol + NAD+ <=> D-Fructose + NADH + H+ (R00868, EC 1.1.1.11). Catalysed by D-arabinitol 4-dehydrogenase: D1345_14630.

[Compounds on the reference map, across all species]
D-Fructose 6-phosphate; D-Fructose; GDP-mannose; Glycerone phosphate; D-Glyceraldehyde 3-phosphate; D-Mannose; (S)-Lactate; L-Sorbose; alpha-D-Glucose; D-Mannose 6-phosphate; GDP-L-fucose; D-Fructose 1,6-bisphosphate; Mannitol; (S)-Lactaldehyde; Mannan; L-Rhamnose; D-Glyceraldehyde; D-Mannose 1-phosphate; D-Mannitol 1-phosphate; beta-D-Fructose 2,6-bisphosphate; D-Sorbitol; L-Rhamnulose; GDP-D-mannuronate; L-Fucose; D-Fructose 1-phosphate; Sorbitol 6-phosphate; L-Fuculose 1-phosphate; L-Rhamnulose 1-phosphate; GDP-4-dehydro-6-deoxy-D-mannose; Fructan; D-Allose; L-Fuconate; L-Fuculose; (Alginate)n; L-Rhamnonate; L-Rhamnofuranose; 1,4-beta-D-Mannan; Sorbose 1-phosphate; D-Allose 6-phosphate; GDP-6-deoxy-D-talose; L-Fucose 1-phosphate; L-Rhamnono-1,4-lactone; GDP-6-deoxy-D-mannose; beta-D-Fructose 2-phosphate; 2-Dehydro-3-deoxy-L-fuconate; 2-Dehydro-3-deoxy-L-rhamnonate; (beta-D-Mannuronate)n; Oligouronide with 4-deoxy-alpha-L-erythro-hex-4-enopyranuronosyl group; ADP-mannose; 2-(alpha-D-Mannosyl)-3-phosphoglycerate; 2-O-(alpha-D-Mannosyl)-D-glycerate; L-Fucono-1,5-lactone; D-Allulose 6-phosphate; 2,4-Diketo-3-deoxy-L-fuconate; beta-L-Fucopyranose

[Modules complete in this genome]
* GDP-Man biosynthesis, Fru-6P => GDP-Man (M01000)

[Related pathways]
* Glycolysis / Gluconeogenesis; Galactose metabolism; Amino sugar and nucleotide sugar metabolism; Pyruvate metabolism
